Organism: Paenibacillus algicola. Proteins placed by automatic annotation (unreviewed entries).

Sub-pathway: L-homocysteine from S-adenosyl-L-homocysteine
Step 1 of 1: adenosylhomocysteinase (EC 3.13.2.1). Genes: ahcY (E6C60_1512, A0A4P8XIR0)
  S-adenosyl-L-homocysteine + H2O = L-homocysteine + adenosine [RHEA:21708]

Pathway: L-homocysteine biosynthesis (amino-acid biosynthesis) in Paenibacillus algicola.
